EMBL GEMs Clostridium neonatale LCDC no 99 A 005: Cysteine Metabolism
Organism: Clostridium neonatale LCDC no 99 A 005
12 reactions and 17 genes.
The model file names no subsystems; reactions are grouped by the subsystem or pathway that their identifiers have in BiGG, VMH, KEGG or MetaCyc, so a group may be only a fragment of its pathway.

1. Alanyl aminopeptidase (cys-gly) (AMPTASECG), EC 3.4.13.18
   Cys-Gly + H2O => L-Cysteine + Glycine  (cytosol)
   Genes: WP_058293813.1 or CNEONATNEC86_RS12335 or WP_058296028.1

2. Cysteine Desulfhydrase (CYSDS), EC 4.4.1.8
   L-Cysteine + H2O => Hydrogen sulfide + Ammonium + Pyruvate  (cytosol)
   Genes: WP_058294077.1 or CNEONATNEC86_RS04560

3. Cysteine synthase (CYSS), EC 2.5.1.65
   O-Acetyl-L-serine + Hydrogen sulfide => Acetate + L-Cysteine + H+  (cytosol)
   Genes: cysK or WP_058294079.1 or cysK or WP_083498719.1

4. Cysteine desulfurase (CYSDSF)
   L-Cysteine => L-Alanine + Sulfur  (cytosol)
   Genes: WP_058296028.1

5. Cysteine transaminase (CYSTA), EC 2.6.1.3
   2-Oxoglutarate + L-Cysteine <=> L-Glutamate + Mercaptopyruvate  (cytosol)
   Genes: CNEONATNEC86_RS11595

6. Sulfate adenyltransferase (SADT2), EC 2.7.7.4
   ATP + GTP + H2O + Sulfate => Adenosine 5'-phosphosulfate + GDP + Phosphate + Diphosphate  (cytosol)
   Genes: tuf or (cysD and WP_083498834.1)

7. Adenylyl-sulfate kinase (ADSK), EC 2.7.1.25
   Adenosine 5'-phosphosulfate + ATP => ADP + H+ + 3'-Phosphoadenylyl sulfate  (cytosol)

8. Phosphoadenylyl-sulfate reductase (thioredoxin) (PAPSR), EC 1.8.4.8
   3'-Phosphoadenylyl sulfate + Reduced thioredoxin => 2 H+ + Adenosine 3',5'-bisphosphate + Sulfite + Oxidized thioredoxin  (cytosol)
   Genes: WP_058295825.1 or trxA

9. 3',5'-bisphosphate nucleotidase (BPNT), EC 3.1.3.7
   H2O + Adenosine 3',5'-bisphosphate => AMP + Phosphate  (cytosol)

10. Phosphoadenylyl-sulfate reductase (glutaredoxin) (PAPSR2), EC 1.8.4.8
   Glutaredoxin (reduced) + 3'-Phosphoadenylyl sulfate => Glutaredoxin (oxidized) + 2 H+ + Adenosine 3',5'-bisphosphate + Sulfite  (cytosol)
   Genes: CNEONATNEC86_RS00905

11. Serine O-acetyltransferase (SERAT), EC 2.3.1.30
   Acetyl-CoA + L-Serine <=> O-Acetyl-L-serine + Coenzyme A  (cytosol)
   Genes: epsC

12. O-acetyl-L-serine sulfhydrylase (SLCYSS), EC 2.5.1.47
   O-Acetyl-L-serine + Thiosulfate => Acetate + S-Sulfo-L-cysteine  (cytosol)
   Genes: WP_058296341.1

Genes: WP_058293813.1, CNEONATNEC86_RS12335, WP_058296028.1, WP_058294077.1, CNEONATNEC86_RS04560, cysK, WP_058294079.1, WP_083498719.1, CNEONATNEC86_RS11595, WP_058295825.1, trxA, CNEONATNEC86_RS00905, tuf, cysD, WP_083498834.1, epsC, WP_058296341.1